Pathway: Lysine degradation - Nicotiana tomentosiformis
KEGG pathway nto00310
Organism: Nicotiana tomentosiformis (Eukaryotes > Plants > Eudicots > Nightshade family)
Projected from a reference pathway through KEGG orthologs, so not all of it need apply to this organism.
Class: Metabolism > Amino acid metabolism

[Reactions]
- Crotonoyl-CoA => (S)-3-Hydroxybutanoyl-CoA. (S)-3-Hydroxybutanoyl-CoA <=> Crotonoyl-CoA + H2O (R03026, EC 4.2.1.17). Catalysed by enoyl-CoA hydratase: 104110431.
- Acetoacetyl-CoA => Acetyl-CoA. 2 Acetyl-CoA <=> CoA + Acetoacetyl-CoA (R00238, EC 2.3.1.9). Catalysed by acetyl-CoA C-acetyltransferase: 104102452, 104088023.
- L-Lysine => N6-(L-1,3-Dicarboxypropyl)-L-lysine. N6-(L-1,3-Dicarboxypropyl)-L-lysine + NADP+ + H2O <=> L-Lysine + 2-Oxoglutarate + NADPH + H+ (R00716, EC 1.5.1.8). Catalysed by alpha-aminoadipic semialdehyde synthase: 104110270.
- N6-(L-1,3-Dicarboxypropyl)-L-lysine <=> L-2-Aminoadipate 6-semialdehyde. N6-(L-1,3-Dicarboxypropyl)-L-lysine + NAD+ + H2O <=> L-Glutamate + L-2-Aminoadipate 6-semialdehyde + NADH + H+ (R02313, EC 1.5.1.9). Catalysed by alpha-aminoadipic semialdehyde synthase: 104110270.
- L-2-Aminoadipate 6-semialdehyde => L-2-Aminoadipate. L-2-Aminoadipate 6-semialdehyde + NAD+ + H2O <=> L-2-Aminoadipate + NADH + H+ (R03102, EC 1.2.1.31). Catalysed by aldehyde dehydrogenase family 7 member A1: 104107938.
- L-2-Aminoadipate 6-semialdehyde => L-2-Aminoadipate. L-2-Aminoadipate 6-semialdehyde + NADP+ + H2O <=> L-2-Aminoadipate + NADPH + H+ (R03103, EC 1.2.1.31). Catalysed by aldehyde dehydrogenase family 7 member A1: 104107938.
- [Dihydrolipoyllysine-residue succinyltransferase] S-glutaryldihydrolipoyllysine => Glutaryl-CoA. Glutaryl-CoA + Enzyme N6-(dihydrolipoyl)lysine <=> CoA + [Dihydrolipoyllysine-residue succinyltransferase] S-glutaryldihydrolipoyllysine (R02571, EC 2.3.1.61). Catalysed by 2-oxoglutarate dehydrogenase E2 component (dihydrolipoamide succinyltransferase): 104100129, 104095322.
- Enzyme N6-(dihydrolipoyl)lysine => Enzyme N6-(lipoyl)lysine. Enzyme N6-(dihydrolipoyl)lysine + NAD+ <=> Enzyme N6-(lipoyl)lysine + NADH + H+ (R07618, EC 1.8.1.4). Catalysed by dihydrolipoyl dehydrogenase: 104091597, 104102072, 104090358, 104087490, 104098841.
- L-Pipecolate => (S)-2,3,4,5-Tetrahydropyridine-2-carboxylate. L-Pipecolate + Oxygen <=> (S)-2,3,4,5-Tetrahydropyridine-2-carboxylate + Hydrogen peroxide (R02204, EC 1.5.3.7). Catalysed by sarcosine oxidase / L-pipecolate oxidase: 104120842.
- Protein lysine => Protein N6-methyl-L-lysine. Protein lysine + S-Adenosyl-L-methionine <=> Protein N6-methyl-L-lysine + S-Adenosyl-L-homocysteine (R03875, EC 2.1.1.354, 2.1.1.355, 2.1.1.356, 2.1.1.357, 2.1.1.368, 2.1.1.369, 2.1.1.60). Catalysed by [histone H3]-lysine9 N-trimethyltransferase EHMT: 104095270, 104117537, 104090127, 104084631; [histone H3]-lysine4/36 N-trimethyltransferase SMYD: 104110343; [histone H3]-lysine27 N-trimethyltransferase EZH2: 104099615; [histone H3]-lysine36 N-dimethyltransferase SETMAR: 104094423; calmodulin-lysine N-methyltransferase: 104101880; [histone H3]-lysine4 N-trimethyltransferase ATXR3: 104115729; [histone H3]-lysine9 N-dimethyltransferase: 104119054, 104089131; [histone H3]-lysine27 N-methyltransferase: 104109469, 104102104, 104093644.
- Protein N6-methyl-L-lysine => Protein N6,N6-dimethyl-L-lysine. S-Adenosyl-L-methionine + Protein N6-methyl-L-lysine <=> S-Adenosyl-L-homocysteine + Protein N6,N6-dimethyl-L-lysine (R04866, EC 2.1.1.354, 2.1.1.355, 2.1.1.356, 2.1.1.357, 2.1.1.368, 2.1.1.60). Catalysed by [histone H3]-lysine9 N-trimethyltransferase EHMT: 104095270, 104117537, 104090127, 104084631; [histone H3]-lysine4/36 N-trimethyltransferase SMYD: 104110343; [histone H3]-lysine27 N-trimethyltransferase EZH2: 104099615; [histone H3]-lysine36 N-dimethyltransferase SETMAR: 104094423; calmodulin-lysine N-methyltransferase: 104101880; [histone H3]-lysine4 N-trimethyltransferase ATXR3: 104115729; [histone H3]-lysine9 N-dimethyltransferase: 104119054, 104089131.
- Protein N6,N6-dimethyl-L-lysine => Protein N6,N6,N6-trimethyl-L-lysine. S-Adenosyl-L-methionine + Protein N6,N6-dimethyl-L-lysine <=> S-Adenosyl-L-homocysteine + Protein N6,N6,N6-trimethyl-L-lysine (R04867, EC 2.1.1.354, 2.1.1.355, 2.1.1.356, 2.1.1.60). Catalysed by [histone H3]-lysine9 N-trimethyltransferase EHMT: 104095270, 104117537, 104090127, 104084631; [histone H3]-lysine4/36 N-trimethyltransferase SMYD: 104110343; [histone H3]-lysine27 N-trimethyltransferase EZH2: 104099615; calmodulin-lysine N-methyltransferase: 104101880; [histone H3]-lysine4 N-trimethyltransferase ATXR3: 104115729.
- 4-Trimethylammoniobutanal => 4-Trimethylammoniobutanoate. 4-Trimethylammoniobutanal + NAD+ + H2O <=> 4-Trimethylammoniobutanoate + NADH + H+ (R03283, EC 1.2.1.3). Catalysed by aldehyde dehydrogenase (NAD+): 104109643, 104095555, 104087371, 104089966, 104105620; aldehyde dehydrogenase family 7 member A1: 104107938.
